Phospholipid metabolism in Spiroplasma phoeniceum P40

Class: Lipid metabolism. Proteins placed by automatic annotation (unreviewed entries).

Member: acyl phosphate:glycerol-3-phosphate acyltransferase (EC 2.3.1.275). Genes: plsY (SDAV_001443, A0A345DQB9)
  an acyl phosphate + sn-glycerol 3-phosphate = a 1-acyl-sn-glycero-3-phosphate + phosphate [RHEA:34075]
Member: phosphate acyltransferase (EC 2.3.1.274). Genes: plsX (SDAV_001934, A0A345DRN5)
  a fatty acyl-[ACP] + phosphate = an acyl phosphate + holo-[ACP] [RHEA:42292]
